Organism: Jannaschia CCS1, genome GCF_000013565.1 (Alphaproteobacteria); 16 of 20 orthologous groups of one pathway present.

- PurF, Glutamine phosphoribosylpyrophosphate amidotransferase (COG0034; EC 2.4.2.14): JANN_RS08650 (WP_011454829.1, 497 aa)
- PurD, Phosphoribosylamine-glycine ligase (COG0151; EC 6.3.4.13): JANN_RS16735 (WP_044007705.1, 420 aa)
- PurN, Folate-dependent phosphoribosylglycinamide formyltransferase (COG0299; EC 2.1.2.2): JANN_RS09315 (WP_011454959.1, 197 aa)
- PurL1, Phosphoribosylformylglycinamidine (FGAM) synthase, synthetase domain (COG0046; EC 6.3.5.3): JANN_RS11010 (WP_011455294.1, 719 aa)
- PurL2, Phosphoribosylformylglycinamidine (FGAM) synthase, glutamine amidotransferase domain (COG0047; EC 6.3.5.3): JANN_RS12900 (WP_011455664.1, 222 aa)
- PurS, Phosphoribosylformylglycinamidine (FGAM) synthase, PurS subunit (COG1828; EC 6.3.5.3): JANN_RS12905 (WP_011455665.1, 82 aa)
- PurM, Phosphoribosylaminoimidazole (AIR) synthetase (COG0150; EC 6.3.3.1): JANN_RS09310 (WP_011454958.1, 349 aa)
- PurK, Phosphoribosylaminoimidazole carboxylase (NCAIR synthetase) (COG0026; EC 6.3.4.18): JANN_RS16990 (WP_011456472.1, 354 aa)
- PurE, Phosphoribosylcarboxyaminoimidazole (NCAIR) mutase (COG0041; EC 5.4.99.18): JANN_RS16985 (WP_011456471.1, 160 aa)
- PurC, Phosphoribosylaminoimidazole-succinocarboxamide (SAICAR) synthase (COG0152; EC 6.3.2.6): JANN_RS12910 (WP_011455666.1, 253 aa)
- PurB, Adenylosuccinate lyase (COG0015; EC 4.3.2.2): JANN_RS08420 (WP_011454784.1, 438 aa), JANN_RS13505 (WP_011455784.1, 434 aa)
- PurH, Phosphoribosylaminoimidazolecarboxamide formyltransferase (AICAR transformylase) (COG0138; EC 2.1.2.3): JANN_RS20530 (WP_011457155.1, 532 aa)
- PurA, Adenylosuccinate synthase (COG0104; EC 6.3.4.4): JANN_RS16110 (WP_011456300.1, 431 aa)
- GuaB, IMP dehydrogenase/GMP reductase (COG0516; EC 1.1.1.205): JANN_RS10060 (WP_011455104.1, 482 aa)
- GuaA1, GMP synthase, glutamine amidotransferase domain (COG0518; EC 6.3.5.2): JANN_RS05720 (WP_011454250.1, 237 aa), JANN_RS09410 (WP_011454978.1, 243 aa), JANN_RS11250 (WP_011455342.1, 535 aa), JANN_RS14785 (WP_011456037.1, 244 aa)
- GuaA2, GMP synthase, PP-ATPase domain/subunit (COG0519; EC 6.3.5.2): JANN_RS11250 (WP_011455342.1, 535 aa)
Not found in this genome: PurT (COG0027), PurU (COG0788), PurP (COG1759), PurO (COG3363)

Pathway or system: Purine biosynthesis.
